Alginate biosynthesis in Kribbella flavida DSM 17836

Class: Glycan biosynthesis. Proteins placed by automatic annotation (unreviewed entries).

Other members. Genes: Kfla_2294 (D2PTQ7)
